# Toluene degradation - Georgenia wutianyii
KEGG pathway gez00623
Organism: Georgenia wutianyii (Prokaryotes > Bacteria > Actinomycetota > Georgenia)
The steps and any description are KEGG's general ones. This genome's genes are matched to them by orthology.
Only part of this genome's gene assignments is listed here.
Class: Metabolism > Xenobiotics biodegradation and metabolism

## Reactions
3-Chloro-2-methyldienelactone => 3-Chloro-2-methylmaleylacetate. 3-Chloro-2-methyldienelactone + H2O <=> 3-Chloro-2-methylmaleylacetate (R09220, EC 3.1.1.45). Catalysed by carboxymethylenebutenolidase: FE251_09760.
2-Chloro-5-methyl-cis-dienelactone => 2-Chloro-5-methylmaleylacetate. 2-Chloro-5-methyl-cis-dienelactone + H2O <=> 2-Chloro-5-methylmaleylacetate (R09222, EC 3.1.1.45). Catalysed by carboxymethylenebutenolidase: FE251_09760.
